One subsystem of AGORA2 Achromobacter insuavis AXX A, a genome-scale metabolic model of Achromobacter insuavis AXX A, version 2.01: 16 reactions and 15 genes.

1. L-aspartate oxidase, EC 1.4.3.16
   L-aspartate + NAD+ => 2 H+ + Iminoaspartate + NADH  (cytosol)
   Genes: Achromobacter_insuavis_AXX_A__.RAST.CDS.6207

2. L-aspartate:nad[c]P+ oxidoreductase (deaminating), EC 1.4.1.21
   L-aspartate + NADP+ => 2 H+ + Iminoaspartate + NADPH  (cytosol)
   Genes: Achromobacter_insuavis_AXX_A__.RAST.CDS.6207

3. NAD Kinase, EC 2.7.1.23
   ATP + NAD+ => ADP + H+ + NADP+  (cytosol)
   Genes: Achromobacter_insuavis_AXX_A__.RAST.CDS.3244

4. NAD kinase (dTTP), EC 2.7.1.23
   dTTP + NAD+ => dTDP + H+ + NADP+  (cytosol)
   Genes: Achromobacter_insuavis_AXX_A__.RAST.CDS.3244

5. Nicotinate-Nucleotide Diphosphorylase (Carboxylating), EC 2.4.2.19
   2 H+ + 5-Phospho-alpha-D-ribose 1-diphosphate + quinolinate(2-) => CO2 + Nicotinate D-ribonucleotide + Diphosphate  (cytosol)
   Genes: 1003200.3.2825.peg

6. Nicotinate-Nucleotide Adenylyltransferase, EC 2.7.7.1, 2.7.7.18
   ATP + H+ + Nicotinate D-ribonucleotide => Deamino-NAD+ + Diphosphate  (cytosol)
   Genes: 1003200.3.3906.peg

7. NAD synthase (nh3), EC 6.3.1.5, 6.3.5.1
   ATP + Deamino-NAD+ + Ammonium => AMP + H+ + NAD+ + Diphosphate  (cytosol)
   Genes: 1003200.3.4345.peg

8. NAD Synthase (Glutamine-Hydrolysing), EC 6.3.5.1
   ATP + Deamino-NAD+ + L-glutamine + H2O => AMP + L-glutamate + H+ + NAD+ + Diphosphate  (cytosol)
   Genes: Achromobacter_insuavis_AXX_A__.RAST.CDS.4427

9. Nicotinate-nucleotide dimethylbenzimidazole phosphoribosyltransferase, EC 2.4.2.21
   5,6-Dimethylbenzimidazole + Nicotinate D-ribonucleotide => N1-(5-Phospho-alpha-D-ribosyl)-5,6-dimethylbenzimidazole + H+ + Nicotinate  (cytosol)

10. NAPRTase, EC 2.4.2.11
   H+ + Nicotinate + 5-Phospho-alpha-D-ribose 1-diphosphate => Nicotinate D-ribonucleotide + Diphosphate  (cytosol)
   Genes: Achromobacter_insuavis_AXX_A__.RAST.CDS.3495

11. Nicotinate D-Ribonucleotide Phosphohydrolase, EC 3.1.3.-, 3.1.3.5
   H2O + Nicotinate D-ribonucleotide => Nicotinate D-ribonucleoside + phosphate  (cytosol)
   Genes: Achromobacter_insuavis_AXX_A__.RAST.CDS.2422 or Achromobacter_insuavis_AXX_A__.RAST.CDS.4335

12. nucleotide phosphatase, EC 2.4.2.1
   H+ + Nicotinate + alpha-D-Ribose 1-phosphate <=> Nicotinate D-ribonucleoside + phosphate  (cytosol)
   Genes: Achromobacter_insuavis_AXX_A__.RAST.CDS.4603

13. Purine-Nucleoside Phosphorylase, EC 2.4.2.-, 2.4.2.1
   phosphate + N-Ribosylnicotinamide <=> H+ + Nicotinamide + alpha-D-Ribose 1-phosphate  (cytosol)
   Genes: Achromobacter_insuavis_AXX_A__.RAST.CDS.4603

14. Nicotinamide Ribotide (NMN) Synthetase, EC 2.4.2.12
   H+ + Nicotinamide + 5-Phospho-alpha-D-ribose 1-diphosphate => NMN + Diphosphate  (cytosol)
   Genes: Achromobacter_insuavis_AXX_A__.RAST.CDS.4674

15. nicotinamidase, EC 3.5.1.19
   H2O + Nicotinamide => Nicotinate + Ammonium  (cytosol)
   Genes: Achromobacter_insuavis_AXX_A__.RAST.CDS.1953

16. NAD(P) transhydrogenase (B-specific), EC 1.6.1.1
   NAD+ + NADPH <=> NADH + NADP+  (cytosol)
   Genes: (Achromobacter_insuavis_AXX_A__.RAST.CDS.3851 or Achromobacter_insuavis_AXX_A__.RAST.CDS.3852) or Achromobacter_insuavis_AXX_A__.RAST.CDS.3850

Subsystem: NAD metabolism